Organism: Trochodendron aralioides
Source: MapMan bin assignment (PLAZA 5.0)

Genes assigned to this bin (3):
- TAR629G2130
- TAR627G0053
- TAR627G0202

MapMan bin: Protein homeostasis > protein quality control > smallHsp holdase chaperone activities > class-C-VI protein
Identifier: 19.1.8.6
Parent bin: Protein homeostasis > protein quality control > smallHsp holdase chaperone activities
